EMBL GEMs Pseudomonas guangdongensis CCTCC 2012022, a genome-scale metabolic model of Pseudomonas guangdongensis CCTCC 2012022: subsystems with one or two reactions
The model file names no subsystems; reactions are grouped by the subsystem or pathway that their identifiers have in BiGG, VMH, KEGG or MetaCyc, so a group may be only a fragment of its pathway.

Benzoate degradation
1. 3-oxoadipyl-CoA thiolase, EC 2.3.1.174
   CoA + 3-Oxoadipyl-CoA => Acetyl-CoA + Succinyl-CoA  (cytosol)
   Genes: WP_090212455.1 or WP_090213122.1 or WP_090215041.1 or WP_090215434.1

Aminosugars metabolism
1. Phosphoacetylglucosamine mutase, EC 5.4.2.3
   N-Acetyl-D-glucosamine 6-phosphate <=> N-Acetyl-D-glucosamine 1-phosphate  (cytosol)

Fatty Acid Degradation
1. Acyl-CoA dehydrogenase (butanoyl-CoA), EC 1.3.99.2
   Crotonoyl-CoA + H+ + NADH => Butanoyl-CoA + NAD+  (cytosol)
   Genes: WP_090215377.1
2. Fatty acid  CoA ligase  tetradecanoate
   ATP + CoA + Tetradecanoate (n-C14:0) => AMP + Diphosphate + Tetradecanoyl-CoA (n-C14:0CoA)  (cytosol)
   Genes: WP_090213957.1 or WP_090215315.1

Lipids
1. Acyl CoA dehydrogenase  2 methylbutnoyl CoA, EC 1.3.99.2
   O2 + 2 2-Methylbutanoyl-CoA => 2 H2O + 2 Trans-2-Methylbut-2-enoyl-CoA  (cytosol)
   Genes: WP_090215377.1

Propanoate metabolism
1. Acetyl-CoA synthase (propionate), EC 6.2.1.17
   ATP + CoA + Propionate (n-C3:0) => AMP + Propanoyl-CoA + Diphosphate  (cytosol)
   Genes: WP_090213487.1
2. (S)-Methylmalonate semialdehyde:NAD+ oxidoreductase (CoA-propanoylating), EC 1.2.1.27
   CoA + NAD+ + (S)-Methylmalonate semialdehyde => CO2 + NADH + Propanoyl-CoA  (cytosol)
   Genes: WP_090215532.1

Nucleotides and nucleic acids
1. Deoxycytidine kinase, EC 2.7.1.145, 2.7.1.213, 2.7.1.74
   ATP + Deoxycytidine => ADP + DCMP + H+  (cytosol)

Nucleotide Metabolism
1. Adenylate kinase (Inorganic triphosphate), EC 2.7.4.3
   AMP + Inorganic triphosphate <=> ADP + Diphosphate  (cytosol)
2. 5-Methylcytosine aminohydrolase, EC 3.5.4.1
   H+ + H2O + 5-Methylcytosine <=> Ammonium + Thymine  (cytosol)
   Genes: WP_090213587.1

Nucleotides
1. Adenylate kinase (d form)
   DAMP + DATP <=> 2 DADP  (cytosol)
2. Sulfate adenylyltransferase, EC 2.7.7.4
   ATP + H+ + Sulfate => Adenosine 5'-phosphosulfate + Diphosphate  (cytosol)
   Genes: WP_090211349.1 and WP_090211350.1

Purine synthesis
1. Adenosine kinase
   Adenosine + DGTP => AMP + DGDP + H+  (cytosol)

Thiamine metabolism
1. 4 amino 5 hydroxymethyl 2 methylpyrimidine synthetase
   5-amino-1-(5-phospho-D-ribosyl)imidazole + 2 H+ => 4-Amino-5-hydroxymethyl-2-methylpyrimidine + Glycolaldehyde + Phosphate  (cytosol)

IMP Biosynthesis
1. Phosphoribosylaminoimidazole carboxylase, EC 4.1.1.21
   5-amino-1-(5-phospho-D-ribosyl)imidazole + CO2 <=> 5-amino-1-(5-phospho-D-ribosyl)imidazole-4-carboxylate + H+  (cytosol)
   Genes: WP_090212673.1 and WP_090212675.1

Glycerolipid metabolism
1. Alcohol dehydrogenase  glycerol  NADP, EC 1.1.1.72
   D-Glyceraldehyde + H+ + NADPH => Glycerol + NADP+  (cytosol)
   Genes: WP_090212683.1
2. D-Glyceraldehyde dehydrogenase, EC 1.2.1.3
   D-Glyceraldehyde + H2O + NAD+ => (R)-Glycerate + 2 H+ + NADH  (cytosol)
   Genes: WP_090213861.1

1 2 Propanediol Catabolism
1. Alcohol dehydrogenase Propanal, EC 1.1.1.202
   H+ + NADH + Propanal <=> NAD+ + 1-Propanol  (cytosol)

Transport, ABC system
1. Choline sulfate ABC transporter
   ATP [cytosol] + H2O [cytosol] + Choline sulfate [periplasm] => ADP [cytosol] + H+ [cytosol] + Phosphate [cytosol] + Choline sulfate [cytosol]

Alternate Carbon and Nitrogen source, Amines and Polyamines Metabolism
1. CHOLINE-SULFATASE-RXN, EC 3.1.6.6
   H2O + Choline sulfate => Choline + H+ + Sulfate  (cytosol)
   Genes: WP_090215190.1

Glycine, serine and threonine metabolism
1. L-cysteine, EC 4.2.1.22
   Hydrogen sulfide + L-Serine => L-Cysteine + H2O  (cytosol)
   Genes: WP_090212537.1
2. SER AL, EC 4.3.1.19
   L-Serine => H+ + Pyruvate + Ammonia  (cytosol)
   Genes: WP_090212417.1

Purine metabolism
1. Deoxyadenosine kinase, EC 2.7.1.76
   ATP + Deoxyadenosine => ADP + DAMP + H+  (cytosol)

Other Amino Acid Metabolism
1. D amino acid oxidase, EC 1.4.3.3
   D-Alanine + H2O + O2 => Hydrogen peroxide + Ammonium + Pyruvate  (cytosol)
   Genes: WP_090211768.1

Pyrimidine metabolism
1. DCTP deaminase, EC 3.5.4.13
   CTP + H+ + H2O => Ammonium + UTP  (cytosol)
   Genes: WP_090214307.1
2. Nucleoside-triphosphatase (UTP), EC 3.6.1.5
   H2O + UTP => H+ + Phosphate + UDP  (cytosol)
   Genes: WP_090213765.1

Phenylacetyl-CoA pathway
1. 1,2-Dihydroxy-1,2-dihydrophenylacetyl-CoA Hydratase/Isomerase/Ketothiolase complex
   CoA + 2 H2O + 1,2-Dihydroxy-1,2-dihydrophenylacetyl-CoA => (3S)-3-Hydroxyadipyl-CoA + Acetyl-CoA + H+ + H2  (cytosol)
   Genes: (WP_090211207.1 and WP_090213732.1 and WP_090215434.1) or (WP_090212451.1 and WP_090212455.1 and WP_090212466.1)

Riboflavin metabolism
1. GTP cyclohydrolase II
   GTP + 3 H2O => Formate + 2 H+ + Diphosphate + 2 5 Diamino 6 hydroxy 4 5 phosphoribosylamino pyrimidine  (cytosol)
   Genes: WP_090213101.1 or WP_090213116.1
2. Diaminohydroxyphosphoribosylaminopyrimidine deaminase
   H+ + H2O + 2 5 Diamino 6 hydroxy 4 5 phosphoribosylamino pyrimidine => 5-Amino-6-(5'-phosphoribosylamino)uracil + Ammonium  (cytosol)
   Genes: WP_090213098.1

Redox Metabolism
1. Formyl coa hydrolase, EC 3.1.2.10
   Formyl-CoA + H2O => CoA + Formate + H+  (cytosol)

Energy Metabolism
1. Quinon:iron(III) oxidoreductase
   2 Fe3+ [extracellular space] + Ubiquinol [cytosol] => 2 Fe2+ [extracellular space] + 2 H+ [extracellular space] + Ubiquinone [cytosol]
2. Ferredoxin NADPH linked hydrogenase
   2 H2 + NADP+ + Ferredoxin (oxidized form 4:2) <=> 3 H+ + NADPH + Ferredoxin (reduced form 4:2)  (cytosol)

Central Metabolism
1. Glycerol-3-phosphate dehydrogenase (FAD), EC 1.1.99.5
   FAD + Glycerol 3-phosphate => Dihydroxyacetone phosphate + FADH2  (cytosol)
   Genes: WP_090211695.1 or WP_090214272.1
2. 3-oxoacid CoA-transferase (Succinyl-CoA: acetoacetate), EC 2.8.3.5
   Acetoacetate + Succinyl-CoA => Acetoacetyl-CoA + Succinate  (cytosol)
   Genes: WP_090213948.1 or WP_090215044.1 or (WP_090213947.1 and WP_090215046.1)

Carbohydrates and related molecules
1. Glyoxalate carboligase, EC 4.1.1.47
   2 Glyoxylate + H+ => CO2 + 2 Hydroxy 3 oxopropanoate  (cytosol)
2. 2 hydroxy 3 oxopropionate reductase  NAD, EC 1.1.1, 1.1.1.60
   (R)-Glycerate + NAD+ <=> H+ + NADH + 2 Hydroxy 3 oxopropanoate  (cytosol)
   Genes: WP_090214805.1

Glyoxylate and dicarboxylate metabolism
1. Glycine oxidase, EC 1.4.3.19, 1.4.3.3
   Glycine + H2O + O2 => Glyoxylate + Hydrogen peroxide + Ammonium  (cytosol)
   Genes: WP_090211768.1
2. Glyoxylate oxidase
   Glyoxylate + H2O + NAD+ => 2 H+ + NADH + Oxalate  (cytosol)
   Genes: WP_090213861.1

Glutathione metabolism
1. Glutathione peridoxase, EC 1.11.1.9
   2 Reduced glutathione + Hydrogen peroxide => Oxidized glutathione + 2 H2O  (cytosol)
   Genes: WP_090211893.1 or WP_090213389.1
2. Glutathione hydralase (periplasmic), EC 3.4.19, 3.4.19.13
   Reduced glutathione + H2O => Cys-Gly + L-Glutamate  (cytosol)

Putative Transporters
1. 3-hydroxycinnamic acid transport via proton symport, reversible
   3-hydroxycinnamic acid [extracellular space] + H+ [extracellular space] <=> 3-hydroxycinnamic acid [cytosol] + H+ [cytosol]
2. 3-phenylpropionate transport via proton symport, reversible
   H+ [extracellular space] + Phenylpropanoate [extracellular space] <=> H+ [cytosol] + Phenylpropanoate [cytosol]
   Genes: WP_090216056.1

Butanoate metabolism
1. HCO3 equilibration reaction, EC 4.2.1.1
   CO2 + H2O <=> H+ + Bicarbonate  (cytosol)
   Genes: none (spontaneous)

Terpenoid backbone biosynthesis
1. Hydroxymethylglutaryl-CoA lyase, EC 4.1.3.4
   Hydroxymethylglutaryl CoA => Acetoacetate + Acetyl-CoA  (cytosol)
   Genes: WP_090213950.1

Glycine, serine, alanine, and threonine metabolism
1. HSDx, EC 1.1.1.3
   L-Homoserine + NAD+ <=> L-Aspartate 4-semialdehyde + H+ + NADH  (cytosol)
   Genes: WP_090211589.1

Amino acids and related molecules
1. Histidinol phosphate transaminase, EC 2.6.1.9
   L-Glutamate + 3-(Imidazol-4-yl)-2-oxopropyl phosphate => 2-Oxoglutarate + H+ + L-Histidinol phosphate  (cytosol)
   Genes: WP_090213703.1

Channel-type facilitator
1. Potassium transport out via proton antiport
   Potassium [cytosol] + H+ [extracellular space] => H+ [cytosol] + Potassium [extracellular space]
   Genes: WP_090214344.1 or WP_090214347.1 or WP_090214350.1 or WP_090214352.1

Polyprenyl Metabolism
1. 2C-methyl-D-erythritol 2,4 cyclodiphosphate dehydratase
   2-C-methyl-D-erythritol 2,4-cyclodiphosphate + H+ => 1-hydroxy-2-methyl-2-(E)-butenyl 4-diphosphate + H2O  (cytosol)
   Genes: WP_090211706.1

Photosynthesis
1. Mehler reaction, EC 1.6.3.2
   H+ + NADPH + 0.5 O2 => H2O + NADP+  (cytosol)
   Genes: WP_090211908.1

NAD Metabolism
1. Nicotinate-mononucleotide adenylyltransferase, EC 6.3.5.1
   ATP + Deamino-NAD+ + L-Glutamine + H2O => AMP + L-Glutamate + H+ + NAD+ + Diphosphate  (cytosol)
   Genes: WP_090213813.1

Other
1. Ammomnium proton dissociation
   H+ + Ammonia <=> Ammonium  (cytosol)
   Genes: none (spontaneous)

Biomass and maintenance functions
1. Nucleoside-triphosphatase (ATP), EC 3.6.4.9
   ATP + H2O => ADP + H+ + Phosphate  (cytosol)
   Genes: WP_090213226.1 or WP_090213238.1 or WP_090216158.1
2. ATP maintenance requirement, EC 3.6.1.15, 3.6.1.3, 3.6.1.5
   ATP + H2O => ADP + H+ + Phosphate  (cytosol)
   Genes: none (spontaneous)

Glyoxylate Metabolism
1. OXACOAL, EC 6.2.1.8
   ATP + CoA + Oxalate => AMP + Oxalyl-CoA + Diphosphate  (cytosol)

Gluconeogenesis
1. Pyruvate dehydrogenase (lipoamide), EC 1.2.4.1
   H+ + Pyruvate + Lipoamide => CO2 + S-Acetyldihydrolipoamide  (cytosol)
   Genes: WP_090213543.1
2. Pyruvate dehydrogenase (dihydrolipoamide) reversible, EC 2.3.1.12
   CoA + S-Acetyldihydrolipoamide <=> Acetyl-CoA + Dihydrolipoamide  (cytosol)
   Genes: WP_090213410.1 or WP_090213541.1

Phenylalanine metabolism
1. Phenylacetyl-CoA oxygenase/reductase
   H2 + O2 + Phenylacetyl-CoA => 1,2-Dihydroxy-1,2-dihydrophenylacetyl-CoA  (cytosol)
   Genes: WP_090212458.1 and WP_090212460.1 and WP_090212462.1 and WP_090212463.1 and WP_090212465.1

Respiration
1. Polyphosphate kinase
   ATP + Diphosphate => ADP + Inorganic triphosphate  (cytosol)
   Genes: WP_090212905.1 or WP_090216079.1
2. Polyphosphate kinase
   ATP + Phosphate => ADP + Diphosphate  (cytosol)
   Genes: WP_090216079.1

Pentose and glucuronate interconversions
1. RBK Dr, EC 2.7.1.16, 2.7.1.47
   ATP + D-Ribulose => ADP + H+ + D-Ribulose 5-phosphate  (cytosol)

Alanine, aspartate and glutamate metabolism
1. Serine-pyruvate aminotransferase, EC 2.6.1.51
   Pyruvate + L-Serine <=> L-Alanine + Hydroxypyruvate  (cytosol)

Oxidoreduction of electron transfer metabolites
1. Succinyl-coA reductase (NADPH), EC 1.2.1.76
   H+ + NADPH + Succinyl-CoA <=> CoA + NADP+ + Succinic semialdehyde  (cytosol)
   Genes: WP_090211999.1

SUCC transport
1. Succinate transport via ABC system
   ATP [cytosol] + H2O [cytosol] + Succinate [extracellular space] => ADP [cytosol] + H+ [cytosol] + Phosphate [cytosol] + Succinate [cytosol]
   Genes: WP_090212301.1

Lipopolysaccharide biosynthesis
1. DTDP-4-dehydrorhamnose reductase, EC 1.1.1.133
   DTDP-L-rhamnose + NADP+ <=> DTDP-4-dehydro-6-deoxy-L-mannose + H+ + NADPH  (cytosol)
   Genes: WP_090216491.1

Cofactor and Prosthetic Group Metabolism
1. Hydrogen peroxide reductase (thioredoxin), EC 1.11.1.16
   Hydrogen peroxide + Reduced thioredoxin => 2 H2O + Oxidized thioredoxin  (cytosol)
   Genes: (WP_090211926.1 and WP_090216117.1) or (WP_090212908.1 and WP_090216117.1) or (WP_090213092.1 and WP_090216117.1)

Tryptophan metabolism
1. Tryptophan transaminase, EC 2.6.1.27
   2-Oxoglutarate + L-Tryptophan <=> L-Glutamate + Indolepyruvate  (cytosol)
   Genes: WP_090212293.1

Aminosugar metabolism
1. UDP-N-acetyl-D-glucosamine 2-epimerase (Hydrolysis), EC 5.1.3.7
   H2O + UDP-N-acetyl-D-glucosamine => N-Acetyl-D-mannosamine + H+ + UDP  (cytosol)
   Genes: WP_090211658.1

Aromatic Compounds Degradation, B Ketoadipate pathway
1. VanillinNAD oxidoreductase, EC 1.2.1.67
   H2O + NAD+ + Vanillin => 2 H+ + NADH + Vanillate  (cytosol)
   Genes: WP_090212448.1
2. Vanillateoxygen oxidoreductase  demethylating, EC 1.14.13.82
   H+ + NADH + O2 + Vanillate => Formaldehyde + H2O + NAD+ + 3,4-Dihydroxybenzoate  (cytosol)